UMP biosynthesis via de novo pathway in Actinopolyspora xinjiangensis

Class: Pyrimidine metabolism. Proteins placed by automatic annotation (unreviewed entries).

Sub-pathway: (S)-dihydroorotate from bicarbonate
Step 1 of 3: carbamoyl-phosphate synthase (glutamine-hydrolyzing) (EC 6.3.5.5); glutaminase (EC 3.5.1.2). Genes: carA (SAMN04487905_105296, A0A1H0TVJ0)
  hydrogencarbonate + L-glutamine + 2 ATP + H2O = carbamoyl phosphate + L-glutamate + 2 ADP + phosphate + 2 H(+) [RHEA:18633]
  L-glutamine + H2O = L-glutamate + NH4(+) [RHEA:15889]
Step 1 of 3: carbamoyl-phosphate synthase (glutamine-hydrolyzing) (EC 6.3.5.5); carbamoyl-phosphate synthase (ammonia) (EC 6.3.4.16). Genes: carB (SAMN04487905_105297, A0A1H0TV75)
  hydrogencarbonate + L-glutamine + 2 ATP + H2O = carbamoyl phosphate + L-glutamate + 2 ADP + phosphate + 2 H(+) [RHEA:18633]
  hydrogencarbonate + NH4(+) + 2 ATP = carbamoyl phosphate + 2 ADP + phosphate + 2 H(+) [RHEA:18029]
Step 2 of 3: aspartate carbamoyltransferase (EC 2.1.3.2). Genes: pyrB (SAMN04487905_105293, A0A1H0TVC2)
  carbamoyl phosphate + L-aspartate = N-carbamoyl-L-aspartate + phosphate + H(+) [RHEA:20013]
Step 3 of 3: dihydroorotase (EC 3.5.2.3). Genes: pyrC (SAMN04487905_105294, A0A1H0TUD9)
  (S)-dihydroorotate + H2O = N-carbamoyl-L-aspartate + H(+) [RHEA:24296]

Sub-pathway: UMP from orotate
Step 1 of 2: orotate phosphoribosyltransferase (EC 2.4.2.10). Genes: pyrE (SAMN04487905_109249, A0A1H0VUF1)
  orotidine 5'-phosphate + diphosphate = orotate + 5-phospho-alpha-D-ribose 1-diphosphate [RHEA:10380]
Step 2 of 2: orotidine-5'-phosphate decarboxylase (EC 4.1.1.23). Genes: SAMN04487905_105298 (A0A1H0TV46)
  orotidine 5'-phosphate + H(+) = UMP + CO2 [RHEA:11596]

Not placed at a step:
Other members. Genes: SAMN04487905_11220 (A0A1H0WG46)
